Organism: Hyphomonas jannaschiana VP2. Proteins placed by automatic annotation (unreviewed entries).

Sub-pathway: alpha-ribazole from 5,6-dimethylbenzimidazole
Step 1 of 2: nicotinate-nucleotide--dimethylbenzimidazole phosphoribosyltransferase (EC 2.4.2.21). Genes: HJA_15779 (A0A059F777)
  5,6-dimethylbenzimidazole + nicotinate beta-D-ribonucleotide = alpha-ribazole 5'-phosphate + nicotinate + H(+) [RHEA:11196]

Pathway: alpha-ribazole biosynthesis (nucleoside biosynthesis) in Hyphomonas jannaschiana VP2.
